Pathway: Biosynthesis of various plant secondary metabolites - Labrenzia sp. THAF35
KEGG pathway labt00999
Organism: Labrenzia sp. THAF35 (Prokaryotes > Bacteria > Alphaproteobacteria > Labrenzia)
Derived from the reference map by orthology, which does not show that the pathway is active here.
Class: Metabolism > Biosynthesis of other secondary metabolites

Reactions
- L-Methionine => S-Adenosyl-L-methionine. Orthophosphate + Diphosphate + S-Adenosyl-L-methionine <=> ATP + L-Methionine + H2O (R00177, EC 2.5.1.6). Catalysed by S-adenosylmethionine synthetase: metK1 (FIU93_03945), metK2 (FIU93_13750).
- cis-beta-D-Glucosyl-2-hydroxycinnamate => cis-2-Hydroxycinnamate. cis-beta-D-Glucosyl-2-hydroxycinnamate + H2O <=> cis-2-Hydroxycinnamate + D-Glucose (R04998, EC 3.2.1.21). Catalysed by beta-glucosidase: bglA (FIU93_14990).
- 3-Dehydroshikimate => 3,5-Dehydroshikimate. 3-Dehydroshikimate + NADP+ <=> 3,5-Dehydroshikimate + NADPH + H+ (R12885, EC 1.1.1.25). Catalysed by shikimate dehydrogenase: aroE1 (FIU93_05885).
